arginine biosynthesis I (via L-ornithine)

Organism: Bacillus subtilis 168
Source: BsubCyc 2.6
This pathway was predicted computationally in this organism.

Identifier: ARGSYN-PWY
Pathway class: L-arginine Biosynthesis
Sub-pathways: ornithine biosynthesis
Key reactions: ACETYLORNDEACET-RXN
Evidence: computational

Steps:
1. 2 ATP + L-glutamine + hydrogen carbonate + H2O => 2 H+ + L-glutamate + 2 ADP + phosphate + carbamoyl-phosphate (EC 6.3.5.5; CARBPSYN-RXN)
   enzyme: arginine-specific carbamoyl-phosphate synthetase, encoded by carA (BSU11230) + carB (BSU11240)
   enzyme: pyrimidine-specific carbamoyl-phosphate synthetase, encoded by pyrAA (BSU15510) + pyrAB (BSU15520)
[ornithine biosynthesis]
2. L-glutamate + acetyl-CoA => H+ + N-acetyl-L-glutamate + coenzyme A (EC 2.3.1.1; N-ACETYLTRANSFER-RXN)
   enzyme: ornithine acetyltransferase; amino-acid acetyltransferase, encoded by argJ (BSU11200)
3. N-acetyl-L-glutamate + ATP => N-acetylglutamyl-phosphate + ADP (EC 2.7.2.8; ACETYLGLUTKIN-RXN)
   enzyme: N-acetylglutamate 5-phosphotransferase (acetylglutamate kinase), encoded by argB (BSU11210)
4. H+ + N-acetylglutamyl-phosphate + NADPH => N-acetyl-L-glutamate 5-semialdehyde + NADP+ + phosphate (EC 1.2.1.38; N-ACETYLGLUTPREDUCT-RXN)
   enzyme: N-acetylglutamate gamma-semialdehyde dehydrogenase, encoded by argC (BSU11190)
5. L-glutamate + N-acetyl-L-glutamate 5-semialdehyde => N-acetyl-L-ornithine + 2-oxoglutarate (EC 2.6.1.11; ACETYLORNTRANSAM-RXN)
   enzyme: N-acetylornithine aminotransferase, encoded by argD (BSU11220)
6. N-acetyl-L-ornithine + H2O => L-ornithine + acetate (EC 3.5.1.16; ACETYLORNDEACET-RXN)
   no enzyme is linked to this step in the database
7. L-ornithine + carbamoyl-phosphate <=> H+ + L-citrulline + phosphate (EC 2.1.3.3; ORNCARBAMTRANSFER-RXN)
   enzyme: ornithine carbamoyltransferase, encoded by argF (BSU11250)
   follows step 1
8. L-aspartate + L-citrulline + ATP => H+ + L-arginino-succinate + diphosphate + AMP (EC 6.3.4.5; ARGSUCCINSYN-RXN)
   enzyme: argininosuccinate synthase, encoded by argG (BSU29450)
9. L-arginino-succinate => L-arginine + fumarate (EC 4.3.2.1; ARGSUCCINLYA-RXN)
   enzyme: argininosuccinate lyase, encoded by argH (BSU29440)

Genes (11): carA, carB, pyrAA, pyrAB, argJ, argB, argC, argD, argF, argG, argH
